Butanoate metabolism - Paraconexibacter sp. AEG42_29
KEGG pathway parq00650
Organism: Paraconexibacter sp. AEG42_29 (Prokaryotes > Bacteria > Actinomycetota > Paraconexibacter)
The steps and any description are KEGG's general ones. This genome's genes are matched to them by orthology.
Only part of this genome's gene assignments is listed here.
Class: Metabolism > Carbohydrate metabolism

Reactions
* Acetyl-CoA <=> Acetoacetyl-CoA. 2 Acetyl-CoA <=> CoA + Acetoacetyl-CoA (R00238, EC 2.3.1.9). Catalysed by acetyl-CoA C-acetyltransferase: fadA_1 (DSM112329_00867).
* (S)-3-Hydroxy-3-methylglutaryl-CoA => Acetoacetate + Acetyl-CoA. (S)-3-Hydroxy-3-methylglutaryl-CoA <=> Acetyl-CoA + Acetoacetate (R01360, EC 4.1.3.4). Catalysed by hydroxymethylglutaryl-CoA lyase: yngG (DSM112329_01800).
* Acetoacetate => Acetoacetyl-CoA. ATP + Acetoacetate + CoA <=> AMP + Diphosphate + Acetoacetyl-CoA (R01357, EC 6.2.1.16). Catalysed by acetoacetyl-CoA synthetase: acsA_4 (DSM112329_01802), acsA_6 (DSM112329_04157), acsA_7 (DSM112329_04551).
* Succinate <=> Fumarate. Quinone + Succinate <=> Hydroquinone + Fumarate (R02164, EC 1.3.5.1). Catalysed by succinate dehydrogenase flavoprotein subunit: sdhA (DSM112329_04389); succinate dehydrogenase cytochrome b subunit: sdhE (DSM112329_04391).
* Pyruvate => (S)-2-Acetolactate. (S)-2-Acetolactate + CO2 <=> 2 Pyruvate (R00226, EC 2.2.1.6). Catalysed by acetolactate synthase I/II/III large subunit: ilvB (DSM112329_02353), budB (DSM112329_02902); acetolactate synthase I/III small subunit: ilvH (DSM112329_02354).
* Pyruvate => Acetyl-CoA. 2 Reduced ferredoxin + Acetyl-CoA + CO2 + 2 H+ <=> 2 Oxidized ferredoxin + Pyruvate + CoA (R01196, EC 1.2.7.11). Catalysed by 2-oxoglutarate/2-oxoacid ferredoxin oxidoreductase subunit alpha: korA (DSM112329_05264); 2-oxoglutarate/2-oxoacid ferredoxin oxidoreductase subunit beta: korB (DSM112329_05263).
* Butanoyl-CoA => Crotonoyl-CoA. Butanoyl-CoA + FAD <=> FADH2 + Crotonoyl-CoA (R01175, EC 1.3.8.1). Catalysed by butyryl-CoA dehydrogenase: acdA_2 (DSM112329_01904), acdA_3 (DSM112329_03974), acdA_6 (DSM112329_04240).
* Crotonoyl-CoA <=> (S)-3-Hydroxybutanoyl-CoA. (S)-3-Hydroxybutanoyl-CoA <=> Crotonoyl-CoA + H2O (R03026, EC 4.2.1.17). Catalysed by 3-hydroxyacyl-CoA dehydrogenase / enoyl-CoA hydratase / 3-hydroxybutyryl-CoA epimerase: fadJ_1 (DSM112329_01213).
* (S)-3-Hydroxybutanoyl-CoA <=> Acetoacetyl-CoA. (S)-3-Hydroxybutanoyl-CoA + NAD+ <=> Acetoacetyl-CoA + NADH + H+ (R01975, EC 1.1.1.35). Catalysed by 3-hydroxyacyl-CoA dehydrogenase / enoyl-CoA hydratase / 3-hydroxybutyryl-CoA epimerase: fadJ_1.
* (S)-3-Hydroxybutanoyl-CoA <=> Acetoacetyl-CoA. (S)-3-Hydroxybutanoyl-CoA + NADP+ <=> Acetoacetyl-CoA + NADPH + H+ (R01976, EC 1.1.1.157). Catalysed by 3-hydroxybutyryl-CoA dehydrogenase: fadB2 (DSM112329_01203).
* (S)-3-Hydroxybutanoyl-CoA <=> (R)-3-Hydroxybutanoyl-CoA (R03276, EC 5.1.2.3). Catalysed by 3-hydroxyacyl-CoA dehydrogenase / enoyl-CoA hydratase / 3-hydroxybutyryl-CoA epimerase: fadJ_1.
* Propane => Propan-2-ol. Propane + NADH + H+ + Oxygen <=> Propan-2-ol + NAD+ + H2O (R10702, EC 1.14.13.227). Catalysed by propane 2-monooxygenase large subunit: prmA_1 (DSM112329_00764), prmA_3 (DSM112329_04049); propane 2-monooxygenase small subunit: prmC_1 (DSM112329_00766), prmC_2 (DSM112329_00878); propane monooxygenase reductase component: mimB_1 (DSM112329_00765), mimB_2 (DSM112329_04050); propane monooxygenase coupling protein: prmD_1 (DSM112329_00767), prmD_2 (DSM112329_04047).
